Organism: Capsicum annuum
Source: MapMan bin assignment (PLAZA 5.0)

Genes assigned to this bin (3):
- CAN.G774.62
- CAN.G56.8
- CAN.G742.18

MapMan bin: Protein homeostasis > proteolysis > metallopeptidase activities > aminopeptidase activities > M1-class neutral/aromatic-hydroxyl amino acid aminopeptidase
Identifier: 19.4.5.6.5
Parent bin: Protein homeostasis > proteolysis > metallopeptidase activities > aminopeptidase activities
